A KEGG organism pathway
Organism: Actinoplanes oblitus (Prokaryotes > Bacteria > Actinomycetota > Actinoplanes)
Genes are placed on KEGG's reference pathway by orthology. The organism may not use every step.
Only part of this genome's gene assignments is listed here.

Reactions:
* p-Tolualdehyde => Toluate. p-Tolualdehyde + NADP+ + H2O <=> Toluate + NADPH + H+ (R05289, EC 1.2.1.28). Catalysed by benzaldehyde dehydrogenase (NAD): ACTOB_006048.
* 2-Methylbenzaldehyde => o-Toluate. 2-Methylbenzaldehyde + NADP+ + H2O <=> o-Toluate + NADPH + H+ (R05663, EC 1.2.1.28). Catalysed by benzaldehyde dehydrogenase (NAD): ACTOB_006048.
* 3-Methylbenzaldehyde => m-Methylbenzoate. 3-Methylbenzaldehyde + NADP+ + H2O <=> m-Methylbenzoate + NADPH + H+ (R05664, EC 1.2.1.28). Catalysed by benzaldehyde dehydrogenase (NAD): ACTOB_006048.
* 2-Hydroxy-2,4-pentadienoate => 4-Hydroxy-2-oxopentanoate. 2-Hydroxy-2,4-pentadienoate + H2O <=> 4-Hydroxy-2-oxopentanoate (R02601, EC 4.2.1.80). Catalysed by 2-keto-4-pentenoate hydratase: ACTOB_004113.
* 4-Hydroxy-2-oxopentanoate => Pyruvate + Acetaldehyde. Acetaldehyde + Pyruvate <=> 4-Hydroxy-2-oxopentanoate (R00750, EC 4.1.3.39). Catalysed by 4-hydroxy 2-oxovalerate aldolase: dmpG (ACTOB_004115).
* Acetaldehyde <=> Acetyl-CoA. Acetaldehyde + CoA + NAD+ <=> Acetyl-CoA + NADH + H+ (R00228, EC 1.2.1.10). Catalysed by acetaldehyde dehydrogenase: ACTOB_004114.
* 2-Hydroxy-5-methyl-cis,cis-muconate <=> 2-Oxo-5-methyl-cis-muconate (R05389, EC 5.3.2.6). Catalysed by 4-oxalocrotonate tautomerase: ACTOB_003341, ACTOB_004072.

Name of this pathway: Xylene degradation - Actinoplanes oblitus
KEGG pathway aou00622
Class: Metabolism > Xenobiotics biodegradation and metabolism
